UMP biosynthesis via de novo pathway in Mycolicibacterium holsaticum

Class: Pyrimidine metabolism. Proteins placed by automatic annotation (unreviewed entries).

Sub-pathway: (S)-dihydroorotate from bicarbonate
Step 1 of 3: carbamoyl-phosphate synthase (glutamine-hydrolyzing) (EC 6.3.5.5); glutaminase (EC 3.5.1.2). Genes: carA (BHQ17_18880, A0A1E3RCI2)
  hydrogencarbonate + L-glutamine + 2 ATP + H2O = carbamoyl phosphate + L-glutamate + 2 ADP + phosphate + 2 H(+) [RHEA:18633]
  L-glutamine + H2O = L-glutamate + NH4(+) [RHEA:15889]
Step 2 of 3: aspartate carbamoyltransferase (EC 2.1.3.2). Genes: pyrB (BHQ17_18895, A0A1E3RDT4)
  carbamoyl phosphate + L-aspartate = N-carbamoyl-L-aspartate + phosphate + H(+) [RHEA:20013]
Step 3 of 3: dihydroorotase (EC 3.5.2.3). Genes: pyrC (BHQ17_18890, A0A1E3RCG5)
  (S)-dihydroorotate + H2O = N-carbamoyl-L-aspartate + H(+) [RHEA:24296]

Sub-pathway: orotate from (S)-dihydroorotate (quinone route)
Step 1 of 1: dihydroorotate dehydrogenase (quinone) (EC 1.3.5.2). Genes: pyrD (BHQ17_17505, A0A1E3RK79)
  (S)-dihydroorotate + a quinone = orotate + a quinol [RHEA:30187]

Sub-pathway: UMP from orotate
Step 1 of 2: orotate phosphoribosyltransferase (EC 2.4.2.10). Genes: pyrE (BHQ17_10440, A0A1E3RW25)
  orotidine 5'-phosphate + diphosphate = orotate + 5-phospho-alpha-D-ribose 1-diphosphate [RHEA:10380]
Step 2 of 2: orotidine-5'-phosphate decarboxylase (EC 4.1.1.23). Genes: pyrF (BHQ17_17075, A0A1E3RM96)
  orotidine 5'-phosphate + H(+) = UMP + CO2 [RHEA:11596]
